EMBL GEMs Actinocatenispora sera NRRL B 24477: Valine, leucine and isoleucine degradation
Organism: Actinocatenispora sera NRRL B 24477
5 reactions and 2 genes.
The model file names no subsystems; reactions are grouped by the subsystem or pathway that their identifiers have in BiGG, VMH, KEGG or MetaCyc, so a group may be only a fragment of its pathway.

1. 3-hydroxyacyl-CoA dehydratase (3-hydroxyisobutyryl-CoA) (mitochondria), EC 4.2.1.17
   H2O + 2-Methylprop-2-enoyl-CoA → (S)-3-Hydroxyisobutyryl-CoA  (cytosol)

2. 2 Methylprop 2 enoyl CoA  2 Methylbut 2 enoyl CoA, EC 4.2.1.17
   H2O + Trans-2-Methylbut-2-enoyl-CoA ⇌ (S)-3-Hydroxy-2-methylbutyryl-CoA  (cytosol)
   Genes: WP_030444474.1

3. 3 hydroxyacyl CoA dehydrogenase  2 Methylacetoacetyl CoA, EC 1.1.1.35
   NAD+ + (S)-3-Hydroxy-2-methylbutyryl-CoA ⇌ H+ + NADH + 2-Methyl-3-acetoacetyl-CoA  (cytosol)

4. 2-Methylacetyl-CoA thiolase, EC 2.3.1.9
   CoA + 2-Methyl-3-acetoacetyl-CoA → Acetyl-CoA + Propanoyl-CoA  (cytosol)
   Genes: WP_030444888.1

5. 2-oxoisovalerate dehydrogenase (acylating; 3-methyl-2-oxopentanoate), EC 1.2.1.25
   (S)-3-Methyl-2-oxopentanoate + CoA + NAD+ → CO2 + NADH + 2-Methylbutanoyl-CoA  (cytosol)